Fructose and mannose metabolism - Pontimicrobium sp. SW4
KEGG pathway pons00051
Organism: Pontimicrobium sp. SW4 (Prokaryotes > Bacteria > Bacteroidota > Pontimicrobium)
Projected from a reference pathway through KEGG orthologs, so not all of it need apply to this organism.
Only part of this genome's gene assignments is listed here.
Class: Metabolism > Carbohydrate metabolism

## Reactions
D-Fructose 1,6-bisphosphate => D-Fructose 6-phosphate. D-Fructose 1,6-bisphosphate + H2O <=> D-Fructose 6-phosphate + Orthophosphate (R00762, EC 3.1.3.11). Catalysed by fructose-1,6-bisphosphatase I: fbp (ABGB03_01475).
